Pyridoxal 5'-phosphate biosynthesis in Micromonospora costi

Class: Cofactor biosynthesis. Proteins placed by automatic annotation (unreviewed entries).

Member: pyridoxal 5'-phosphate synthase (glutamine hydrolyzing) (EC 4.3.3.6). Genes: pdxS (D7193_00855, A0A3B0A850)
  aldehydo-D-ribose 5-phosphate + D-glyceraldehyde 3-phosphate + L-glutamine = pyridoxal 5'-phosphate + L-glutamate + phosphate + 3 H2O + H(+) [RHEA:31507]
Member: pyridoxal 5'-phosphate synthase (glutamine hydrolyzing) (EC 4.3.3.6); glutaminase (EC 3.5.1.2). Genes: pdxT (D7193_00850, A0A3B0AC71)
  aldehydo-D-ribose 5-phosphate + D-glyceraldehyde 3-phosphate + L-glutamine = pyridoxal 5'-phosphate + L-glutamate + phosphate + 3 H2O + H(+) [RHEA:31507]
  L-glutamine + H2O = L-glutamate + NH4(+) [RHEA:15889]
